Inositol phosphate metabolism in Pseudomonas amygdali pv. aesculi str. 2250
Subsystem of Pseudomonas_syringae_pv._aesculi_str._2250_SEED_model (yw595/SEED), a genome-scale metabolic model of Pseudomonas amygdali pv. aesculi str. 2250. It holds 5 reactions and 5 genes.
The model file names no subsystems; reactions are grouped by the subsystem or pathway that their identifiers have in BiGG, VMH, KEGG or MetaCyc, so a group may be only a fragment of its pathway.

reaction | equation | compartment | EC | gene rule | PMID
rxn00881: myo-Inositol 1-phosphate phosphahydrolase | H2O + Inositol 1-phosphate -> Phosphate + H+ + L-Inositol | cytosol | 3.1.3.25 | (peg.2951) or (peg.708) | -
rxn00882: myo-Inositol 4-phosphate phosphahydrolase | H2O + Inositol 4-phosphate -> Phosphate + H+ + L-Inositol | cytosol | 3.1.3.25 | (peg.2951) or (peg.708) | -
rxn02007: 2,4,6/3,5-Pentahydroxycyclohexanone hydro-lyase | 2-Inosose -> H2O + DKDI | cytosol | 4.2.1.44 | peg.1400 | -
rxn12147 | H2O + DKDI -> H+ + 5-Deoxy glucuronic acid | cytosol | 3.7.1.-, 3.7.1.22 | peg.1404 | -
rxn12146 | 5-Deoxy glucuronic acid <-> DKH | cytosol | 5.3.1.- | peg.1401 | -